Organism: Eucalyptus grandis
Source: MapMan bin assignment (PLAZA 5.0)

E4 multiubiquitination enzyme (1):
LOC104419398

Adaptor (1):
LOC104420540

Deglycosylating peptide:N-glycanase (3):
LOC104415458, LOC104415459, Eucgr.H04379

MapMan bin: Protein homeostasis > ubiquitin-proteasome system > membrane-associated protein degradation > ER-associated protein degradation (ERAD) > substrate processing
Identifier: 19.2.4.2.3
Parent bin: Protein homeostasis > ubiquitin-proteasome system > membrane-associated protein degradation > ER-associated protein degradation (ERAD)
Child terms with annotated genes: Protein homeostasis > ubiquitin-proteasome system > membrane-associated protein degradation > ER-associated protein degradation (ERAD) > substrate processing > E4 multiubiquitination enzyme (UFD2) (1); Protein homeostasis > ubiquitin-proteasome system > membrane-associated protein degradation > ER-associated protein degradation (ERAD) > substrate processing > ubiquitin-binding adaptor (UFD3) (1); Protein homeostasis > ubiquitin-proteasome system > membrane-associated protein degradation > ER-associated protein degradation (ERAD) > substrate processing > deglycosylating peptide:N-glycanase (PNG1) (3)
